Cell cycle organisation > DNA replication > endoreduplication > somatic DNA topoisomerase VI complex > subunit TOP6A
Acer truncatum, MapMan bin assignment (PLAZA 5.0)

Identifier: 13.2.6.1.1
Parent bin: Cell cycle organisation > DNA replication > endoreduplication > somatic DNA topoisomerase VI complex

Genes assigned to this bin (1):
- Atru.BG.202.p
